EMBL GEMs Singulisphaera acidiphila DSM 18658: Exchange and demand reactions
Organism: Singulisphaera acidiphila DSM 18658
127 reactions.

Boundary reactions, extracellular space, both ways: D-Glucose; H2O; H+; 2-Phosphoglycolate; 3 Hydroxyphenylacetic acid; Chloride; L-Arabinose; Acetaldehyde; Choline; N-Acetylneuraminate; Phosphate; Ammonium; 2-Oxoglutarate; L-Malate; L-Cysteine; D-Alanine; L-Arginine; D Arabinose; Fe3+; L-Lysine; Ornithine; L-Aspartate; Arsenite; Arsenate; Potassium; L-Proline; Cellobiose; Butyrate (n-C4:0); Calcium; Choline sulfate; Citrate; Magnesium; Mn2+; Co2+; Zinc; Succinate; CO2; Coenzyme A; L-Carnitine; Cu2+; Cu+; O2; L-Glutamate; Diacetyl; Decanoate (n-C10:0); Dihydroxyacetone; D-Lactate; D-Galacturonate; Ethanesulfonate; Fe2+; Enterochelin; Formamide; Folate; D-Fructose; Fumarate; D-Glucose 1-phosphate; Alpha-D-Galactose 1-phosphate; D-Galactose; L-Galactonate; D Galactarate; D-Galactarate; Galactitol; Reduced glutathione; D-Gluconate; D-Glucarate; D-Glucuronate; D-Glyceraldehyde; Glycine betaine; Glycolate; Glycerol; 4-Amino-4-deoxy-L-arabinose modified core oligosaccharide lipid A (G. metallireducens, variant 1); 4-Amino-4-deoxy-L-arabinose modified core oligosaccharide lipid A (G. metallireducens, variant 2); Hydrogen sulfide; Protoheme; Hexanesulfonate; 4-Hydroxyphenylacetate; Taurine; Isobutyrate; Indole 3 acetaldehyde; Myo-Inositol; Isethionic acid; KDO(2)-lipid IV(A); KDO(2)-lipid (A); L-Lactate; L-Lyxose; D-Malate; Maltoheptaose; Two linked disacharide pentapeptide murein units (uncrosslinked, middle of chain); Two disacharide linked murein units, pentapeptide crosslinked tetrapeptide (A2pm->D-ala) (middle of chain); Three disacharide linked murein units (pentapeptide crosslinked tetrapeptide (A2pm->D-ala) tetrapeptide corsslinked tetrapeptide (A2pm->D-ala)) (middle of chain); Two disacharide linked murein units, tetrapeptide corsslinked tetrapeptide (A2pm->D-ala) (middle of chain); Three disacharide linked murein units (tetrapeptide crosslinked tetrapeptide (A2pm->D-ala) & tetrapeptide corsslinked tetrapeptide (A2pm->D-ala)) (middle of chain); Two linked disacharide pentapeptide and tetrapeptide murein units (uncrosslinked, middle of chain); Two linked disacharide tetrapeptide murein units (uncrosslinked, middle of chain); Two linked disacharide tetrapeptide and tripeptide murein units (uncrosslinked, middle of chain); Two linked disacharide pentapeptide and tripeptide murein units (uncrosslinked, middle of chain); Melibiose; Methanesulfonate; Nitrate; Undecaprenyl diphosphate galactose-rhamnose-mannose-abequose-acetyl; Octanoate (n-C8:0); Phthiocerol dimycocerosate A (Mtb); (R)-Pantothenate; Putrescine; Sulfate; Ribitol; Spermidine; Urea; D-Ribose; L-Rhamnose; Salmochelin-S4-Fe-III; Salmochelin-S4; D-Sorbitol; Sulfite; Sulfur; D-tartrate; L-tartrate; Trehalose; Thiosulfate; Trithionate; D-Xylose.

Boundary reactions, cytosol, leaves the system: P-Cresol; 4-Hydroxy-benzyl alcohol; 5'-deoxyribose; Aminoacetaldehyde; Lipoate (protein bound); Siroheme.